Organism: Bradyrhizobium manausense. Proteins placed by automatic annotation (unreviewed entries).

Member: UDP-glucose 4-epimerase (EC 5.1.3.2). Genes: AOQ71_34500 (A0A0R3CXN1), AOQ71_19110 (A0A0R3DJP2), AOQ71_16050 (A0A0R3DSC8)
  UDP-alpha-D-glucose = UDP-alpha-D-galactose [RHEA:22168]

Pathway: galactose metabolism (carbohydrate metabolism) in Bradyrhizobium manausense.
